Organism: Fulvivirga lutea S481, genome GCF_017068455.1 (Bacteroidota); 11 of 14 orthologous groups of one pathway present.

- GlnS, Glutamyl-tRNA synthetase (COG0008; EC 6.1.1.17): JR347_RS05860 (WP_205723117.1, 514 aa), JR347_RS12830 (WP_205720997.1, 678 aa)
- HemA, Glutamyl-tRNA reductase (COG0373; EC 1.2.1.70): JR347_RS07130 (WP_205723359.1, 421 aa)
- HemL, Glutamate-1-semialdehyde aminotransferase (COG0001; EC 5.4.3.8): JR347_RS10150 (WP_205723881.1, 428 aa)
- HemB, Delta-aminolevulinic acid dehydratase (porphobilinogen synthase) (COG0113; EC 4.2.1.24): JR347_RS02160 (WP_205722421.1, 321 aa)
- HemC, Porphobilinogen deaminase (COG0181; EC 2.5.1.61): JR347_RS07425 (WP_205723417.1, 309 aa)
- HemD, Uroporphyrinogen-III synthase (COG1587; EC 4.2.1.75): JR347_RS04465 (WP_205722851.1, 258 aa)
- HemE, Uroporphyrinogen-III decarboxylase (COG0407; EC 4.1.1.37): JR347_RS05495 (WP_205723048.1, 341 aa)
- HemF, Coproporphyrinogen III oxidase, oxygen-dependent (COG0408; EC 1.3.3.3): JR347_RS15075 (WP_205721416.1, 306 aa)
- HemN, Coproporphyrinogen III oxidase, SAM-dependent (COG0635; EC 1.3.98.3): JR347_RS04450 (WP_205722848.1, 375 aa), JR347_RS11850 (WP_205720817.1, 453 aa)
- HemJ, Protoporphyrinogen oxidase HemJ (COG1981; EC 1.3.99.-): JR347_RS07370 (WP_205723406.1, 179 aa)
- HemH, Protoheme ferro-lyase (ferrochelatase) (COG0276; EC 4.99.1.1): JR347_RS04600 (WP_205722876.1, 335 aa)
Not found in this genome: FldA (COG0716), HemY (COG1232), CysG2 (COG1648)

Pathway or system: Heme biosynthesis.
